# Inositol phosphate metabolism - Listeria swaminathanii UTK S2-0008
KEGG pathway liwa00562
Organism: Listeria swaminathanii UTK S2-0008
Genes are placed on KEGG's reference pathway by orthology. The organism may not use every step.
Only part of this genome's gene assignments is listed here.
Class: Metabolism > Carbohydrate metabolism

Reactions
* 2-Deoxy-5-keto-D-gluconic acid => 2-Deoxy-5-keto-D-gluconic acid 6-phosphate. 2-Deoxy-5-keto-D-gluconic acid + ATP <=> 2-Deoxy-5-keto-D-gluconic acid 6-phosphate + ADP (R05661, EC 2.7.1.92). Catalysed by 5-dehydro-2-deoxygluconokinase: iolC (QJV29_001895).
* Glycerone phosphate => D-Glyceraldehyde 3-phosphate. D-Glyceraldehyde 3-phosphate <=> Glycerone phosphate (R01015, EC 5.3.1.1). Catalysed by triosephosphate isomerase (TIM): tpiA (QJV29_012115).
